methylerythritol phosphate pathway I

Organism: Solanum tuberosum
Source: PotatoCyc table of 20230103 (computationally predicted pathway/genome database)

Steps:
1. H+ + pyruvate + D-glyceraldehyde 3-phosphate => 1-deoxy-D-xylulose 5-phosphate + CO2 (EC 2.2.1.7; DXS-RXN)
   enzyme: 1-deoxy-D-xylulose-5-phosphate synthase, encoded by Soltu.DM.01G022910, Soltu.DM.08G015440, Soltu.DM.11G002770
2. 1-deoxy-D-xylulose 5-phosphate + NADPH + H+ => 2-C-methyl-D-erythritol 4-phosphate + NADP+ (EC 1.1.1.267; DXPREDISOM-RXN)
   enzyme: 1-deoxy-D-xylulose 5-phosphate reductoisomerase, encoded by Soltu.DM.01G016770, Soltu.DM.03G028320
3. H+ + 2-C-methyl-D-erythritol 4-phosphate + CTP => 4-(cytidine 5'-diphospho)-2-C-methyl-D-erythritol + diphosphate (EC 2.7.7.60; 2.7.7.60-RXN)
   enzyme: 2-C-methyl-D-erythritol 4-phosphate cytidylyltransferase, encoded by Soltu.DM.01G041630
4. 4-(cytidine 5'-diphospho)-2-C-methyl-D-erythritol + ATP => H+ + 2-phospho-4-(cytidine 5'-diphospho)-2-C-methyl-D-erythritol + ADP (EC 2.7.1.148; 2.7.1.148-RXN)
   enzyme: 4-(cytidine 5'-diphospho)-2-C-methyl-D-erythritol kinase, encoded by Soltu.DM.01G005900
5. 2-phospho-4-(cytidine 5'-diphospho)-2-C-methyl-D-erythritol => 2-C-methyl-D-erythritol-2,4-cyclodiphosphate + CMP (EC 4.6.1.12; RXN0-302)
   enzyme: 2-C-methyl-D-erythritol 2,4-cyclodiphosphate synthase, encoded by Soltu.DM.08G028310
6. 2-C-methyl-D-erythritol-2,4-cyclodiphosphate + a reduced flavodoxin => (E)-4-hydroxy-3-methylbut-2-en-1-yl diphosphate + an oxidized flavodoxin + H2O + H+ (EC 1.17.7.3; RXN-15878)
   no enzyme is linked to this step in the database
7. (E)-4-hydroxy-3-methylbut-2-en-1-yl diphosphate + 2 reduced ferredoxin [iron-sulfur] cluster + 2 H+ => 3-methylbut-3-en-1-yl diphosphate + 2 oxidized ferredoxin [iron-sulfur] cluster + H2O (EC 1.17.7.4; ISPH2-RXN)
   enzyme: isopentenyl-diphosphate:NAD(P)+ oxidoreductase, encoded by Soltu.DM.01G048930
8. 3-methylbut-3-en-1-yl diphosphate <=> prenyl diphosphate (EC 5.3.3.2; IPPISOM-RXN)
   enzyme: isopentenyl-diphosphate Δ-isomerase, encoded by Soltu.DM.04G021110, Soltu.DM.05G026460, Soltu.DM.08G020250
9. (E)-4-hydroxy-3-methylbut-2-en-1-yl diphosphate + 2 reduced ferredoxin [iron-sulfur] cluster + 2 H+ => prenyl diphosphate + 2 oxidized ferredoxin [iron-sulfur] cluster + H2O (EC 1.17.7.4; RXN0-884)
   enzyme: dimethylallyl-diphosphate:NAD(P)+ oxidoreductase, encoded by Soltu.DM.01G048930
   follows step 6

Genes (12): Soltu.DM.01G022910, Soltu.DM.08G015440, Soltu.DM.11G002770, Soltu.DM.01G016770, Soltu.DM.03G028320, Soltu.DM.01G041630, Soltu.DM.01G005900, Soltu.DM.08G028310, Soltu.DM.01G048930, Soltu.DM.04G021110, Soltu.DM.05G026460, Soltu.DM.08G020250

Identifier: NONMEVIPP-PWY
Synonyms: nonmevalonate isopentenyl diphosphate biosynthesis; methylerythritol phosphate degradation; MEP degradation; deoxyxylulose phosphate pathway; DOXP pathway; Rohmer pathway; isopentenyl diphosphate biosynthesis -- mevalonate-independent; nonmevalonate isoprenoid pathway; MEP pathway
Pathway class: Methylerythritol Phosphate Pathways
Part of: superpathway of geranylgeranyl diphosphate biosynthesis II (via MEP)
Linked pathways: 3-methylbut-3-en-1-yl diphosphate -> geranyl diphosphate biosynthesis -> Polyprenyl Biosynthesis; prenyl diphosphate -> geranyl diphosphate biosynthesis; D-glyceraldehyde 3-phosphate -> Glycolysis; pyruvate -> Glycolysis
Evidence in the reference record: experimental

Summary (from the reference record of this pathway):
General Information: The biosynthesis of isopentenyl diphosphate (IPP) occurs via two distinct routes: the mevalonate pathway I (MVA pathway) and the methylerythritol phosphate pathway I (MEP pathway, this pathway). In the former, IPP is synthesized from the condensation of three acetyl-CoA molecules; in contrast, in the MEP pathway IPP is synthesized via the condensation of pyruvate and D-glyceraldehyde 3-phosphate. For many years, the MVA pathway was considered to be the sole source of IPP in all living organisms, however, several inconsistencies led to the discovery of the MEP pathway in bacteria and plants. In plants the MVA pathway is located in the cytosol whilst the MEP pathway is found in plastids. In addition to the plastids of plants, the MEP pathway is present in many bacteria. However, it is not present in mammals.
